# A6IY40
Organism: Rattus norvegicus (translated from human by orthology)
Evidence: text mining, prediction, high-throughput screens or automatic expansion of pathway diagrams; not curated as such by hand
Identifier: A6IY40

Text-mined or predicted regulation:
Transcription factors without a cited paper, each regulates transcription of A6IY40: A0A8I5ZMQ8, Egr1, Ets1, Prdm14 [PAZAR, DoRothEA confidence D]